Propanoate degradation in Acinetobacter tjernbergiae DSM 14971 = CIP 107465

Class: Organic acid metabolism. Proteins placed by automatic annotation (unreviewed entries).

Member: aconitate hydratase (EC 4.2.1.3); 2-methylisocitrate dehydratase (EC 4.2.1.99). Genes: F990_02009 (V2V2R9)
  citrate = D-threo-isocitrate [RHEA:10336]
  (2S,3R)-3-hydroxybutane-1,2,3-tricarboxylate = 2-methyl-cis-aconitate + H2O [RHEA:17941]
Member: methylisocitrate lyase (EC 4.1.3.30). Genes: prpB (F990_00412, V2V8H4)
  (2S,3R)-3-hydroxybutane-1,2,3-tricarboxylate = pyruvate + succinate [RHEA:16809]
